Pathway: Galactose metabolism - Serratia nematodiphila
KEGG pathway snem00052
Organism: Serratia nematodiphila (Prokaryotes > Bacteria > Enterobacteria > Serratia)
Projected from a reference pathway through KEGG orthologs, so not all of it need apply to this organism.
Class: Metabolism > Carbohydrate metabolism

Galactose degradation, Leloir pathway, galactose => alpha-D-glucose-1P (module M00632, complete in this genome)
(1) D-Galactose <=> alpha-D-Galactose (R10619, EC 5.1.3.3). Catalysed by aldose 1-epimerase: galM (NLX84_06290).
(2) alpha-D-Galactose => alpha-D-Galactose 1-phosphate. ATP + alpha-D-Galactose <=> ADP + alpha-D-Galactose 1-phosphate (R01092, EC 2.7.1.6). Catalysed by galactokinase: galK (NLX84_06295).
(3) alpha-D-Galactose 1-phosphate + UDP-glucose <=> UDP-alpha-D-galactose + D-Glucose 1-phosphate. UDP-glucose + alpha-D-Galactose 1-phosphate <=> D-Glucose 1-phosphate + UDP-alpha-D-galactose (R00955, EC 2.7.7.12). Catalysed by UDPglucose--hexose-1-phosphate uridylyltransferase: galT (NLX84_06300).
(4) UDP-alpha-D-galactose <=> UDP-glucose. UDP-glucose <=> UDP-alpha-D-galactose (R00291, EC 5.1.3.2). Catalysed by UDP-glucose 4-epimerase: galE (NLX84_07940).

Further reactions
  D-Tagatose 6-phosphate <=> D-Tagatose 1,6-bisphosphate. D-Tagatose 6-phosphate + ATP <=> D-Tagatose 1,6-bisphosphate + ADP (R03236, EC 2.7.1.11). Catalysed by 6-phosphofructokinase 1: pfkA (NLX84_24360).
  D-Tagatose 1,6-bisphosphate <=> Glycerone phosphate + D-Glyceraldehyde 3-phosphate (R01069, EC 4.1.2.40). Catalysed by tagatose 1,6-diphosphate aldolase GatY/KbaY: NLX84_12970; D-tagatose-1,6-bisphosphate aldolase subunit GatZ/KbaZ: NLX84_19985.
  D-Tagatose 6-phosphate <=> D-Tagatose 1,6-bisphosphate. CTP + D-Tagatose 6-phosphate <=> CDP + D-Tagatose 1,6-bisphosphate (R03237, EC 2.7.1.11). Catalysed by 6-phosphofructokinase 1: pfkA.
  D-Tagatose 6-phosphate <=> D-Tagatose 1,6-bisphosphate. UTP + D-Tagatose 6-phosphate <=> UDP + D-Tagatose 1,6-bisphosphate (R03238, EC 2.7.1.11). Catalysed by 6-phosphofructokinase 1: pfkA.
  D-Tagatose 6-phosphate <=> D-Tagatose 1,6-bisphosphate. ITP + D-Tagatose 6-phosphate <=> IDP + D-Tagatose 1,6-bisphosphate (R03239, EC 2.7.1.11). Catalysed by 6-phosphofructokinase 1: pfkA.
  Lactose => alpha-D-Glucose + D-Galactose. Lactose + H2O <=> alpha-D-Glucose + D-Galactose (R01678, EC 3.2.1.23). Catalysed by beta-galactosidase: NLX84_16145.
  alpha-D-Glucose <=> alpha-D-Glucose 6-phosphate. ATP + alpha-D-Glucose <=> ADP + alpha-D-Glucose 6-phosphate (R01786, EC 2.7.1.2). Catalysed by glucokinase: glk (NLX84_17715).
  Galactan => D-Galactose. Galactan + H2O <=> D-Galactose + Galactan (R01105, EC 3.2.1.23). Catalysed by beta-galactosidase: NLX84_16145.
  Sucrose => D-Glucose + D-Fructose. Sucrose + H2O <=> D-Fructose + D-Glucose (R00801, EC 3.2.1.20, 3.2.1.26). Catalysed by alpha-glucosidase: malZ (NLX84_04915), NLX84_18600; beta-fructofuranosidase: NLX84_10595, NLX84_21545.
  Raffinose => Melibiose. Raffinose + H2O <=> Melibiose + D-Fructose (R02410, EC 3.2.1.26). Catalysed by beta-fructofuranosidase: NLX84_10595, NLX84_21545.
  Stachyose => D-Gal alpha 1->6D-Gal alpha 1->6D-Glucose. Stachyose + H2O <=> D-Gal alpha 1->6D-Gal alpha 1->6D-Glucose + D-Fructose (R03635, EC 3.2.1.26). Catalysed by beta-fructofuranosidase: NLX84_10595, NLX84_21545.
  D-Glucose 1-phosphate <=> UDP-glucose. UTP + D-Glucose 1-phosphate <=> Diphosphate + UDP-glucose (R00289, EC 2.7.7.9). Catalysed by UTP--glucose-1-phosphate uridylyltransferase: galU (NLX84_07840), galU (NLX84_13705).
  D-Glucose 1-phosphate <=> alpha-D-Glucose 6-phosphate (R00959, EC 5.4.2.2). Catalysed by phosphoglucomutase: pgm (NLX84_05990).
  N-Acetyl-D-galactosamine => N-Acetyl-D-galactosamine 6-phosphate. N-Acetyl-D-galactosamine + Protein N(pi)-phospho-L-histidine <=> N-Acetyl-D-galactosamine 6-phosphate + Protein histidine (R08366, EC 2.7.1.-). Catalysed by N-acetylgalactosamine PTS system EIIA component: agaF (NLX84_19965); N-acetylgalactosamine PTS system EIIB component: agaV (NLX84_19980); N-acetylgalactosamine PTS system EIIC component: agaW (NLX84_19975); N-acetylgalactosamine PTS system EIID component: NLX84_19970.
  D-Galactosamine 6-phosphate => D-Tagatose 6-phosphate. D-Galactosamine 6-phosphate + H2O <=> D-Tagatose 6-phosphate + Ammonia (R08365, EC 3.5.99.-). Catalysed by D-galactosamine 6-phosphate deaminase/isomerase: NLX84_12965.
  D-Galactosamine => D-Galactosamine 6-phosphate. D-Galactosamine + Protein N(pi)-phospho-L-histidine <=> D-Galactosamine 6-phosphate + Protein histidine (R08367, EC 2.7.1.-). Catalysed by N-acetylgalactosamine PTS system EIIA component: agaF.

Modules complete in this genome
  Galactose degradation, Leloir pathway, galactose => alpha-D-glucose-1P (M00632)
  UDP-Gal biosynthesis, Gal => UDP-Gal (M00554)
